Aqcoe7G436800 targets
Aquilegia coerulea, PlantRegMap

Method: promoter scan with the factor's binding motif, no further support

Genes with the motif in their promoter (275):
Aqcoe3G344100, Aqcoe6G161500, Aqcoe7G254800, Aqcoe6G071000, Aqcoe1G138400, Aqcoe5G262200, Aqcoe7G227700, Aqcoe4G235400, Aqcoe2G342000, Aqcoe5G111100, Aqcoe6G252600, Aqcoe3G379700, Aqcoe7G225200, Aqcoe4G083600, Aqcoe2G109200, Aqcoe5G166000, Aqcoe7G117600, Aqcoe1G458700, Aqcoe7G176700, Aqcoe6G101900, Aqcoe7G021300, Aqcoe3G258800, Aqcoe7G328300, Aqcoe4G026000, Aqcoe4G237500,
Aqcoe3G188600, Aqcoe4G014100, Aqcoe6G284500, Aqcoe1G054700, Aqcoe3G258100, Aqcoe5G234200, Aqcoe7G198400, Aqcoe5G032200, Aqcoe5G103500, Aqcoe5G045100, Aqcoe2G196000, Aqcoe5G464000, Aqcoe6G120200, Aqcoe7G301900, Aqcoe6G259700, Aqcoe3G073900, Aqcoe1G079000, Aqcoe6G130400, Aqcoe5G465500, Aqcoe4G148700, Aqcoe3G439900, Aqcoe3G081100, Aqcoe7G298400, Aqcoe6G176500, Aqcoe6G183800,
Aqcoe4G190800, Aqcoe7G252600, Aqcoe2G179800, Aqcoe7G401600, Aqcoe1G278500, Aqcoe2G123800, Aqcoe5G040600, Aqcoe2G192200, Aqcoe2G392900, Aqcoe3G018800, Aqcoe5G120900, Aqcoe2G090900, Aqcoe2G199900, Aqcoe3G340400, Aqcoe7G237600, Aqcoe5G384600, Aqcoe3G004200, Aqcoe7G168000, Aqcoe2G017400, Aqcoe1G023700, Aqcoe2G165200, Aqcoe3G252200, Aqcoe3G169600, Aqcoe6G323900, Aqcoe2G364000,
Aqcoe5G236200, Aqcoe3G052600, Aqcoe3G029100, Aqcoe6G126700, Aqcoe2G433500, Aqcoe3G121800, Aqcoe4G184400, Aqcoe7G376400, Aqcoe7G064900, Aqcoe2G321800, Aqcoe4G117500, Aqcoe2G392500, Aqcoe3G207600, Aqcoe5G427900, Aqcoe4G148500, Aqcoe6G011600, Aqcoe2G191200, Aqcoe5G103400, Aqcoe4G193400, Aqcoe2G338100, Aqcoe3G150000, Aqcoe2G257200, Aqcoe2G192600, Aqcoe5G353400, Aqcoe6G298200,
Aqcoe1G170500, Aqcoe2G392800, Aqcoe5G467100, Aqcoe6G265900, Aqcoe5G155100, Aqcoe5G237500, Aqcoe7G090700, Aqcoe5G100000, Aqcoe1G276400, Aqcoe7G027400, Aqcoe6G262300, Aqcoe3G101600, Aqcoe7G420900, Aqcoe1G420500, Aqcoe1G414200, Aqcoe6G301900, Aqcoe1G054600, Aqcoe2G278700, Aqcoe6G017500, Aqcoe5G059500, Aqcoe6G175900, Aqcoe5G268300, Aqcoe7G372400, Aqcoe4G268200, Aqcoe3G050700,
Aqcoe1G002200, Aqcoe7G225400, Aqcoe0069s0001, Aqcoe5G204400, Aqcoe7G392800, Aqcoe5G345000, Aqcoe7G056300, Aqcoe7G426500, Aqcoe2G136700, Aqcoe3G101000, Aqcoe7G302900, Aqcoe2G100400, Aqcoe7G340200, Aqcoe3G098800, Aqcoe7G349500, Aqcoe7G213300, Aqcoe6G209500, Aqcoe5G378700, Aqcoe6G279300, Aqcoe4G198400, Aqcoe3G386000, Aqcoe7G419300, Aqcoe7G112500, Aqcoe5G052600, Aqcoe1G314100,
Aqcoe3G020700, Aqcoe5G329400, Aqcoe5G226800, Aqcoe3G401600, Aqcoe7G140100, Aqcoe5G086900, Aqcoe4G128300, Aqcoe3G212800, Aqcoe1G329300, Aqcoe7G092800, Aqcoe6G067800, Aqcoe4G167400, Aqcoe6G183300, Aqcoe3G350800, Aqcoe3G307700, Aqcoe4G202700, Aqcoe5G059600, Aqcoe4G222300, Aqcoe3G239800, Aqcoe3G064500, Aqcoe5G012000, Aqcoe5G378600, Aqcoe2G136600, Aqcoe2G140900, Aqcoe1G141300,
Aqcoe4G071000, Aqcoe7G024800, Aqcoe2G189100, Aqcoe7G112600, Aqcoe3G235100, Aqcoe7G201400, Aqcoe2G422300, Aqcoe7G239000, Aqcoe5G337500, Aqcoe7G226600, Aqcoe2G309400, Aqcoe3G107700, Aqcoe5G036600, Aqcoe1G491500, Aqcoe1G045600, Aqcoe2G318800, Aqcoe2G028900, Aqcoe7G213100, Aqcoe7G226500, Aqcoe7G087400, Aqcoe7G034900, Aqcoe3G258900, Aqcoe7G336700, Aqcoe3G036600, Aqcoe3G103300,
Aqcoe7G008200, Aqcoe2G381600, Aqcoe5G251600, Aqcoe7G024400, Aqcoe7G344800, Aqcoe7G352300, Aqcoe2G189200, Aqcoe5G111400, Aqcoe4G143500, Aqcoe2G310500, Aqcoe1G126900, Aqcoe5G226700, Aqcoe5G460300, Aqcoe2G163800, Aqcoe5G012100, Aqcoe6G213200, Aqcoe6G183400, Aqcoe7G419200, Aqcoe7G224700, Aqcoe7G084500, Aqcoe3G294900, Aqcoe6G279100, Aqcoe1G351600, Aqcoe2G015200, Aqcoe6G205000,
Aqcoe2G334200, Aqcoe2G203700, Aqcoe7G411500, Aqcoe4G219000, Aqcoe6G051900, Aqcoe6G112000, Aqcoe5G120000, Aqcoe3G049100, Aqcoe3G047000, Aqcoe3G332100, Aqcoe5G387700, Aqcoe1G250300, Aqcoe7G429400, Aqcoe3G214200, Aqcoe6G001000, Aqcoe5G286500, Aqcoe6G217400, Aqcoe5G342300, Aqcoe1G276700, Aqcoe5G155300, Aqcoe5G248000, Aqcoe7G096300, Aqcoe6G148800, Aqcoe5G381400, Aqcoe7G055300,
Aqcoe6G058000, Aqcoe3G191800, Aqcoe6G037400, Aqcoe2G315700, Aqcoe1269s0001, Aqcoe2G342800, Aqcoe6G016400, Aqcoe4G222800, Aqcoe1G276800, Aqcoe2G187900, Aqcoe7G064800, Aqcoe3G136700, Aqcoe1G320000, Aqcoe5G233800, Aqcoe4G193000, Aqcoe3G190400, Aqcoe4G221100, Aqcoe5G262800, Aqcoe6G122400, Aqcoe3G298000, Aqcoe6G060300, Aqcoe1G307400, Aqcoe5G115300, Aqcoe7G000700, Aqcoe4G281400
